A KEGG organism pathway
Organism: Sinorhizobium kummerowiae (Prokaryotes > Bacteria > Alphaproteobacteria > Sinorhizobium)
Projected from a reference pathway through KEGG orthologs, so not all of it need apply to this organism.

[Reaction sequence 1]
1. Pyruvate + Thiamin diphosphate => 2-(alpha-Hydroxyethyl)thiamine diphosphate. Pyruvate + Thiamin diphosphate <=> 2-(alpha-Hydroxyethyl)thiamine diphosphate + CO2 (R00014, EC 1.2.4.1). Catalysed by pyruvate dehydrogenase E1 component subunit alpha: pdhA (PZL22_001606); pyruvate dehydrogenase E1 component subunit beta: PZL22_001607.
2. 2-(alpha-Hydroxyethyl)thiamine diphosphate + Enzyme N6-(lipoyl)lysine <=> [Dihydrolipoyllysine-residue acetyltransferase] S-acetyldihydrolipoyllysine + Thiamin diphosphate (R03270, EC 1.2.4.1). Catalysed by pyruvate dehydrogenase E1 component subunit alpha: pdhA; pyruvate dehydrogenase E1 component subunit beta: PZL22_001607.
3. [Dihydrolipoyllysine-residue acetyltransferase] S-acetyldihydrolipoyllysine => Acetyl-CoA + Enzyme N6-(dihydrolipoyl)lysine. Acetyl-CoA + Enzyme N6-(dihydrolipoyl)lysine <=> CoA + [Dihydrolipoyllysine-residue acetyltransferase] S-acetyldihydrolipoyllysine (R02569, EC 2.3.1.12). Catalysed by pyruvate dehydrogenase E2 component (dihydrolipoyllysine-residue acetyltransferase): PZL22_001608.
* Alternative to steps 1-3: Pyruvate => Acetyl-CoA. Pyruvate + CoA + NAD+ <=> Acetyl-CoA + CO2 + NADH + H+ (R00209, EC 1.2.1.104). Catalysed by pyruvate dehydrogenase E1 component subunit alpha: pdhA; pyruvate dehydrogenase E1 component subunit beta: PZL22_001607; dihydrolipoyl dehydrogenase: lpdA (PZL22_001611), lpdA (PZL22_003252), lpdA (PZL22_003370); pyruvate dehydrogenase E2 component (dihydrolipoyllysine-residue acetyltransferase): PZL22_001608.
4. Enzyme N6-(dihydrolipoyl)lysine <=> Enzyme N6-(lipoyl)lysine. Enzyme N6-(dihydrolipoyl)lysine + NAD+ <=> Enzyme N6-(lipoyl)lysine + NADH + H+ (R07618, EC 1.8.1.4). Catalysed by dihydrolipoyl dehydrogenase: lpdA.

[Reaction sequence 2]
1. Octanoyl-[acp] => [Lipoyl-carrier protein E2]-N6-octanoyl-L-lysine. Octanoyl-[acp] + Lipoyl-carrier protein E2 <=> [Lipoyl-carrier protein E2]-N6-octanoyl-L-lysine + Acyl-carrier protein (R12427, EC 2.3.1.181). Catalysed by lipoyl(octanoyl) transferase: lipB (PZL22_001555).
2. [Lipoyl-carrier protein E2]-N6-octanoyl-L-lysine => Enzyme N6-(dihydrolipoyl)lysine. [Lipoyl-carrier protein E2]-N6-octanoyl-L-lysine + [Fe-S] cluster scaffold protein carrying a [4Fe-4S]2+ cluster + 2 S-Adenosyl-L-methionine + 2 Reduced [2Fe-2S] ferredoxin + 8 H+ <=> Enzyme N6-(dihydrolipoyl)lysine + [Fe-S] cluster scaffold protein + 2 Hydrogen sulfide + 4 Fe2+ + 2 L-Methionine + 2 5'-Deoxyadenosine + 2 Oxidized [2Fe-2S] ferredoxin (R12423, EC 2.8.1.8). Catalysed by lipoyl synthase: lipA (PZL22_001613).
3. From the substrate of step 1: Octanoyl-[acp] => [Glycine cleavage system H]-N6-octanoyl-L-lysine. Octanoyl-[acp] + Glycine cleavage system H <=> [Glycine cleavage system H]-N6-octanoyl-L-lysine + Acyl-carrier protein (R12428, EC 2.3.1.181). Catalysed by lipoyl(octanoyl) transferase: lipB.
4. [Glycine cleavage system H]-N6-octanoyl-L-lysine => Dihydrolipoylprotein. [Glycine cleavage system H]-N6-octanoyl-L-lysine + [Fe-S] cluster scaffold protein carrying a [4Fe-4S]2+ cluster + 2 S-Adenosyl-L-methionine + 2 Reduced [2Fe-2S] ferredoxin + 8 H+ <=> Dihydrolipoylprotein + [Fe-S] cluster scaffold protein + 2 Hydrogen sulfide + 4 Fe2+ + 2 L-Methionine + 2 5'-Deoxyadenosine + 2 Oxidized [2Fe-2S] ferredoxin (R12424, EC 2.8.1.8). Catalysed by lipoyl synthase: lipA.

[Reaction sequence 3]
1. Glycine + Lipoylprotein <=> [Protein]-S8-aminomethyldihydrolipoyllysine + CO2 (R03425, EC 1.4.4.2). Catalysed by glycine cleavage system P protein (glycine dehydrogenase): gcvP (PZL22_001709).
2. [Protein]-S8-aminomethyldihydrolipoyllysine + Tetrahydrofolate <=> Dihydrolipoylprotein + 5,10-Methylenetetrahydrofolate + Ammonia (R04125, EC 2.1.2.10). Catalysed by glycine cleavage system T protein (aminomethyltransferase): gcvT (PZL22_001711), PZL22_003714, PZL22_003719.
3. Dihydrolipoylprotein <=> Lipoylprotein. Dihydrolipoylprotein + NAD+ <=> Lipoylprotein + NADH + H+ (R03815, EC 1.8.1.4). Catalysed by dihydrolipoyl dehydrogenase: lpdA.
4. From the substrate of step 2: Glycine + Tetrahydrofolate => Ammonia + 5,10-Methylenetetrahydrofolate. Glycine + Tetrahydrofolate + NAD+ <=> 5,10-Methylenetetrahydrofolate + Ammonia + CO2 + NADH + H+ (R01221, EC 1.4.1.27). Catalysed by glycine cleavage system P protein (glycine dehydrogenase): gcvP; dihydrolipoyl dehydrogenase: lpdA; glycine cleavage system T protein (aminomethyltransferase): gcvT, PZL22_003714, PZL22_003719; glycine cleavage system H protein: gcvH (PZL22_001710).

[Further reactions]
* Links Enzyme N6-(dihydrolipoyl)lysine + 2-Methylpropanoyl-CoA and [Dihydrolipoyllysine-residue (2-methylpropanoyl)transferase] S-(2-methylpropanoyl)dihydrolipoyllysine. 2-Methylpropanoyl-CoA + Enzyme N6-(dihydrolipoyl)lysine <=> CoA + [Dihydrolipoyllysine-residue (2-methylpropanoyl)transferase] S-(2-methylpropanoyl)dihydrolipoyllysine (R02662, EC 2.3.1.168). Catalysed by 2-oxoisovalerate dehydrogenase E2 component (dihydrolipoyl transacylase): PZL22_003251.
* Links Enzyme N6-(dihydrolipoyl)lysine + (S)-2-Methylbutanoyl-CoA and [Dihydrolipoyllysine-residue (2-methylpropanoyl)transferase] S-(2-methylbutanoyl)dihydrolipoyllysine. (S)-2-Methylbutanoyl-CoA + Enzyme N6-(dihydrolipoyl)lysine <=> CoA + [Dihydrolipoyllysine-residue (2-methylpropanoyl)transferase] S-(2-methylbutanoyl)dihydrolipoyllysine (R03174, EC 2.3.1.168). Catalysed by 2-oxoisovalerate dehydrogenase E2 component (dihydrolipoyl transacylase): PZL22_003251.
* Links Enzyme N6-(dihydrolipoyl)lysine + 3-Methylbutanoyl-CoA and [Dihydrolipoyllysine-residue (2-methylpropanoyl)transferase] S-(3-methylbutanoyl)dihydrolipoyllysine. 3-Methylbutanoyl-CoA + Enzyme N6-(dihydrolipoyl)lysine <=> CoA + [Dihydrolipoyllysine-residue (2-methylpropanoyl)transferase] S-(3-methylbutanoyl)dihydrolipoyllysine (R04097, EC 2.3.1.168). Catalysed by 2-oxoisovalerate dehydrogenase E2 component (dihydrolipoyl transacylase): PZL22_003251.
* 2-Oxoglutarate + Thiamin diphosphate => 3-Carboxy-1-hydroxypropyl-ThPP. 2-Oxoglutarate + Thiamin diphosphate <=> 3-Carboxy-1-hydroxypropyl-ThPP + CO2 (R00621, EC 1.2.4.2). Catalysed by 2-oxoglutarate dehydrogenase E1 component: PZL22_003375.
* 3-Carboxy-1-hydroxypropyl-ThPP + Enzyme N6-(lipoyl)lysine <=> [Dihydrolipoyllysine-residue succinyltransferase] S-succinyldihydrolipoyllysine + Thiamin diphosphate (R03316, EC 1.2.4.2). Catalysed by 2-oxoglutarate dehydrogenase E1 component: PZL22_003375.
* Links Thiamin diphosphate + 3-Methyl-2-oxobutanoic acid and 2-Methyl-1-hydroxypropyl-ThPP. 3-Methyl-2-oxobutanoic acid + Thiamin diphosphate <=> 2-Methyl-1-hydroxypropyl-ThPP + CO2 (R07599, EC 1.2.4.4). Catalysed by 2-oxoisovalerate dehydrogenase E1 component subunit alpha: PZL22_003249; 2-oxoisovalerate dehydrogenase E1 component subunit beta: PZL22_003250; 2-oxoisovalerate dehydrogenase E1 component: PZL22_000798.
* Links 2-Methyl-1-hydroxypropyl-ThPP + Enzyme N6-(lipoyl)lysine and Thiamin diphosphate + [Dihydrolipoyllysine-residue (2-methylpropanoyl)transferase] S-(2-methylpropanoyl)dihydrolipoyllysine. 2-Methyl-1-hydroxypropyl-ThPP + Enzyme N6-(lipoyl)lysine <=> [Dihydrolipoyllysine-residue (2-methylpropanoyl)transferase] S-(2-methylpropanoyl)dihydrolipoyllysine + Thiamin diphosphate (R07600, EC 1.2.4.4). Catalysed by 2-oxoisovalerate dehydrogenase E1 component subunit alpha: PZL22_003249; 2-oxoisovalerate dehydrogenase E1 component subunit beta: PZL22_003250; 2-oxoisovalerate dehydrogenase E1 component: PZL22_000798.
* Links Thiamin diphosphate + 4-Methyl-2-oxopentanoate and 3-Methyl-1-hydroxybutyl-ThPP. 4-Methyl-2-oxopentanoate + Thiamin diphosphate <=> 3-Methyl-1-hydroxybutyl-ThPP + CO2 (R07601, EC 1.2.4.4). Catalysed by 2-oxoisovalerate dehydrogenase E1 component subunit alpha: PZL22_003249; 2-oxoisovalerate dehydrogenase E1 component subunit beta: PZL22_003250; 2-oxoisovalerate dehydrogenase E1 component: PZL22_000798.
* Links 3-Methyl-1-hydroxybutyl-ThPP + Enzyme N6-(lipoyl)lysine and Thiamin diphosphate + [Dihydrolipoyllysine-residue (2-methylpropanoyl)transferase] S-(3-methylbutanoyl)dihydrolipoyllysine. 3-Methyl-1-hydroxybutyl-ThPP + Enzyme N6-(lipoyl)lysine <=> [Dihydrolipoyllysine-residue (2-methylpropanoyl)transferase] S-(3-methylbutanoyl)dihydrolipoyllysine + Thiamin diphosphate (R07602, EC 1.2.4.4). Catalysed by 2-oxoisovalerate dehydrogenase E1 component subunit alpha: PZL22_003249; 2-oxoisovalerate dehydrogenase E1 component subunit beta: PZL22_003250; 2-oxoisovalerate dehydrogenase E1 component: PZL22_000798.
* Links Thiamin diphosphate + (S)-3-Methyl-2-oxopentanoic acid and 2-Methyl-1-hydroxybutyl-ThPP. (S)-3-Methyl-2-oxopentanoic acid + Thiamin diphosphate <=> 2-Methyl-1-hydroxybutyl-ThPP + CO2 (R07603, EC 1.2.4.4). Catalysed by 2-oxoisovalerate dehydrogenase E1 component subunit alpha: PZL22_003249; 2-oxoisovalerate dehydrogenase E1 component subunit beta: PZL22_003250; 2-oxoisovalerate dehydrogenase E1 component: PZL22_000798.
* Links 2-Methyl-1-hydroxybutyl-ThPP + Enzyme N6-(lipoyl)lysine and Thiamin diphosphate + [Dihydrolipoyllysine-residue (2-methylpropanoyl)transferase] S-(2-methylbutanoyl)dihydrolipoyllysine. 2-Methyl-1-hydroxybutyl-ThPP + Enzyme N6-(lipoyl)lysine <=> [Dihydrolipoyllysine-residue (2-methylpropanoyl)transferase] S-(2-methylbutanoyl)dihydrolipoyllysine + Thiamin diphosphate (R07604, EC 1.2.4.4). Catalysed by 2-oxoisovalerate dehydrogenase E1 component subunit alpha: PZL22_003249; 2-oxoisovalerate dehydrogenase E1 component subunit beta: PZL22_003250; 2-oxoisovalerate dehydrogenase E1 component: PZL22_000798.
* [Dihydrolipoyllysine-residue succinyltransferase] S-glutaryldihydrolipoyllysine => Enzyme N6-(dihydrolipoyl)lysine + Glutaryl-CoA. Glutaryl-CoA + Enzyme N6-(dihydrolipoyl)lysine <=> CoA + [Dihydrolipoyllysine-residue succinyltransferase] S-glutaryldihydrolipoyllysine (R02571, EC 2.3.1.61). Catalysed by 2-oxoglutarate dehydrogenase E2 component (dihydrolipoamide succinyltransferase): PZL22_000797, odhB (PZL22_003374).
* [Dihydrolipoyllysine-residue succinyltransferase] S-succinyldihydrolipoyllysine => Succinyl-CoA + Enzyme N6-(dihydrolipoyl)lysine. Succinyl-CoA + Enzyme N6-(dihydrolipoyl)lysine <=> CoA + [Dihydrolipoyllysine-residue succinyltransferase] S-succinyldihydrolipoyllysine (R02570, EC 2.3.1.61). Catalysed by 2-oxoglutarate dehydrogenase E2 component (dihydrolipoamide succinyltransferase): PZL22_000797, odhB.

[Compounds on the reference map, across all species]
CO2; Ammonia; Pyruvate; Acetyl-CoA; 2-Oxoglutarate; Glycine; Thiamin diphosphate; Succinyl-CoA; Tetrahydrofolate; 3-Methyl-2-oxobutanoic acid; 5,10-Methylenetetrahydrofolate; 4-Methyl-2-oxopentanoate; 2-Oxoadipate; Glutaryl-CoA; 2-Methylpropanoyl-CoA; (S)-3-Methyl-2-oxopentanoic acid; [Protein]-S8-aminomethyldihydrolipoyllysine; Octanoyl-CoA; Lipoylprotein; Dihydrolipoate; 3-Methylbutanoyl-CoA; Dihydrolipoylprotein; 2-(alpha-Hydroxyethyl)thiamine diphosphate; 3-Carboxy-1-hydroxypropyl-ThPP; Octanoyl-[acp]; [Dihydrolipoyllysine-residue succinyltransferase] S-glutaryldihydrolipoyllysine; Octanoic acid; Enzyme N6-(lipoyl)lysine; Enzyme N6-(dihydrolipoyl)lysine; 3-Methyl-1-hydroxybutyl-ThPP; [Dihydrolipoyllysine-residue (2-methylpropanoyl)transferase] S-(3-methylbutanoyl)dihydrolipoyllysine; 2-Methyl-1-hydroxypropyl-ThPP; [Dihydrolipoyllysine-residue (2-methylpropanoyl)transferase] S-(2-methylpropanoyl)dihydrolipoyllysine; 2-Methyl-1-hydroxybutyl-ThPP; [Dihydrolipoyllysine-residue (2-methylpropanoyl)transferase] S-(2-methylbutanoyl)dihydrolipoyllysine; (S)-2-Methylbutanoyl-CoA; Lipoyl-AMP; (R)-Lipoate; [Dihydrolipoyllysine-residue succinyltransferase] S-succinyldihydrolipoyllysine; [Dihydrolipoyllysine-residue acetyltransferase] S-acetyldihydrolipoyllysine; [Glycine cleavage system H]-N6-octanoyl-L-lysine; [Lipoyl-carrier protein E2]-N6-octanoyl-L-lysine; Dihydrolipoyl-AMP; 4-Carboxy-1-hydroxybutyryl-ThPP

This pathway is Lipoic acid metabolism - Sinorhizobium kummerowiae.
KEGG pathway skm00785
Class: Metabolism > Metabolism of cofactors and vitamins

[Modules complete in this genome]
* Glycine cleavage system (M00621)
* Pyruvate oxidation, pyruvate => acetyl-CoA (M00307)
* Lipoic acid biosynthesis, plants and bacteria, octanoyl-ACP => dihydrolipoyl-E2/H (M00881)

[Related pathways]
* Citrate cycle (TCA cycle); Fatty acid biosynthesis; Glycine, serine and threonine metabolism; Valine, leucine and isoleucine degradation; Lysine degradation; Pyruvate metabolism
